Organism: Homo sapiens
Evidence: text mining, prediction, high-throughput screens or automatic expansion of pathway diagrams; not curated as such by hand

Text-mined or predicted regulation:
1. Transcription factors without a cited paper, each regulates transcription of [this gene product]: CTCF, E2F1, ETS1, FOS, FOXA1, GATA3, MITF, STAT1, TAL1, TFAP2C [PAZAR, DoRothEA confidence D]; ELF5, KLF1, NFYA [ReMap, DoRothEA confidence D]

Target: PIGT
Identifier: Q969N2
Protein name: GPI-anchor transamidase component PIGT